Pentose and glucuronate interconversions in Pusillimonas sp. T7-7
Subsystem of KBase model GCF_000209655.1, a genome-scale metabolic model of Pusillimonas sp. T7-7. It holds 4 reactions and 4 genes.
The model file names no subsystems; reactions are grouped by the subsystem or pathway that their identifiers have in BiGG, VMH, KEGG or MetaCyc, so a group may be only a fragment of its pathway.

- UTP + Glucose-1-phosphate <=> PPi + UDP-glucose in the cytosol. UTP:alpha-D-glucose-1-phosphate uridylyltransferase (EC 2.7.7.9), encoded by PT7_RS15860. KEGG R00289.
- D-Xylonate => H2O + 2-Dehydro-3-deoxy-D-xylonate in the cytosol. D-Xylonate hydro-lyase (EC 4.2.1.82), encoded by PT7_RS10585. KEGG R02429.
- H2O + NADP + 2,5-Dioxopentanoate => NADPH + 2-Oxoglutarate + 2 H+ in the cytosol. 2,5-dioxopentanoate:NADP+ 5-oxidoreductase (EC 1.2.1.26, 1.2.1.3), encoded by PT7_RS10885. KEGG R00264.
- NADP + L-Lyxitol <=> NADPH + H+ + L-Arabinose in the cytosol. L-Arabitol:NADP+ 1-oxidoreductase (EC 1.1.1.21), encoded by PT7_RS12720. KEGG R01759.

Genes: PT7_RS15860, PT7_RS10585, PT7_RS10885, PT7_RS12720